A KEGG organism pathway
Organism: Lactococcus taiwanensis (Prokaryotes > Bacteria > Bacilli > Lactococcus)
The steps and any description are KEGG's general ones. This genome's genes are matched to them by orthology.

Reaction sequence 1
Step 1: D-Glucose 1-phosphate => dTDP-glucose. dTTP + D-Glucose 1-phosphate <=> Diphosphate + dTDP-glucose (R02328, EC 2.7.7.24). Catalysed by glucose-1-phosphate thymidylyltransferase: rfbA (JW886_01940).
Step 2: dTDP-glucose => dTDP-4-oxo-6-deoxy-D-glucose. dTDP-glucose <=> dTDP-4-oxo-6-deoxy-D-glucose + H2O (R06513, EC 4.2.1.46). Catalysed by dTDP-glucose 4,6-dehydratase: rfbB (JW886_01960).
Step 3: dTDP-4-oxo-6-deoxy-D-glucose <=> dTDP-4-dehydro-beta-L-rhamnose (R06514, EC 5.1.3.13). Catalysed by dTDP-4-dehydrorhamnose 3,5-epimerase: JW886_01945.
Step 4: dTDP-4-dehydro-beta-L-rhamnose => dTDP-L-rhamnose. dTDP-L-rhamnose + NADP+ <=> dTDP-4-dehydro-beta-L-rhamnose + NADPH + H+ (R02777, EC 1.1.1.133). Catalysed by dTDP-4-dehydrorhamnose reductase: rfbD (JW886_01965).

The pathway described above: Polyketide sugar unit biosynthesis - Lactococcus taiwanensis
KEGG pathway lti00523
Class: Metabolism > Metabolism of terpenoids and polyketides

Modules complete in this genome
  dTDP-L-Rha biosynthesis, Glc-1P => dTDP-L-Rha (M00793)
